Polyamine metabolism > cadaverine biosynthesis > lysine decarboxylase
Glycine max, MapMan bin assignment (MapMan store resource 533)

Identifier: 8.3.1
Parent bin: Polyamine metabolism > cadaverine biosynthesis

Genes assigned to this bin (1):
- LOC100819143 (arginine decarboxylase)
